Type V secretion system in Thalassospira xiamenensis M-5 DSM 17429

Genome GCF_000300235.2 (Alphaproteobacteria); 3 of 4 orthologous groups present.

- FhaC, Two-partner (type Vb) secretion system  protein, HlyB/FhaC/ShlB/HecB family (COG2831): TH3_RS22355 (WP_167710560.1, 554 aa)
- TamB, Autotransporter translocation and assembly protein TamB (COG2911): TH3_RS11095 (WP_007089335.1, 1472 aa)
- EstA, Secreted esterase EstA, contains T5SS autotransporter beta-barrel domain (COG5571): TH3_RS07705 (WP_167710557.1, 552 aa)
Not found in this genome: Hia (COG5295)
